MapMan bin: Multi-process regulation > TOR (Target Of Rapamycin) signalling > TORC complex > phosphatidylinositol kinase component TOR
Species: Oryza sativa ssp. indica
Database: MapMan bin assignment (PLAZA 5.0)
Identifier: 27.10.1.1
Parent bin: Multi-process regulation > TOR (Target Of Rapamycin) signalling > TORC complex

Genes assigned to this bin (1):
- OsR498G0510103900.01
